Protein lipoylation via endogenous pathway in Pseudoprimorskyibacter insulae

Class: Protein modification. Proteins placed by automatic annotation (unreviewed entries).

Sub-pathway: protein N(6)-(lipoyl)lysine from octanoyl-[acyl-carrier-protein]
Step 1 of 2: lipoyl(octanoyl) transferase (EC 2.3.1.181). Genes: lipB (PRI8871_01078, A0A2R8AR26)
  octanoyl-[ACP] + L-lysyl-[protein] = N(6)-octanoyl-L-lysyl-[protein] + holo-[ACP] + H(+) [RHEA:17665]
Step 2 of 2: lipoyl synthase (EC 2.8.1.8). Genes: lipA (PRI8871_02232, A0A2R8AWL0)
  [[Fe-S] cluster scaffold protein carrying a second [4Fe-4S](2+) cluster] + N(6)-octanoyl-L-lysyl-[protein] + 2 oxidized [2Fe-2S]-[ferredoxin] + 2 S-adenosyl-L-methionine + 4 H(+) = [[Fe-S] cluster scaffold protein] + N(6)-[(R)-dihydrolipoyl]-L-lysyl-[protein] + 4 Fe(3+) + 2 hydrogen sulfide + 2 5'-deoxyadenosine + 2 L-methionine + 2 reduced [2Fe-2S]-[ferredoxin] [RHEA:16585]
